Non-phosphorylated Entner-Doudoroff pathway in Methylibium petroleiphilum PM1

Genome GCF_000015725.1 (Betaproteobacteria); 6 of 11 orthologous groups present.

- Gdh, Glucose 1-dehydrogenase (COG1063; EC 1.1.1.47): MPE_RS04090 (WP_011828420.1, 353 aa), MPE_RS10400 (WP_011829657.1, 357 aa), MPE_RS21935 (WP_011831821.1, 345 aa)
- Gld, Glucose 1-dehydrogenase (COG2303; EC 1.1.5.9): MPE_RS01775 (WP_011827951.1, 539 aa), MPE_RS04720 (WP_011828545.1, 522 aa), MPE_RS13765 (WP_011830312.1, 567 aa), MPE_RS19195 (WP_011831376.1, 548 aa)
- Gad, Gluconate dehydratase (COG4948; EC 4.2.1.39): MPE_RS04845 (WP_011828570.1, 450 aa)
- CutA, Glyceraldehyde dehydrogenase large chain (COG1529; EC 1.2.99.8): MPE_RS14775 (WP_011830511.1, 749 aa), MPE_RS18320 (WP_011831199.1, 764 aa)
- CutC, Glyceraldehyde dehydrogenase small chain (COG2080; EC 1.2.99.8): MPE_RS14780 (WP_011830512.1, 153 aa), MPE_RS18325 (WP_011831200.1, 167 aa)
- GckA, Glycerate 2-kinase (COG2379; EC 2.7.1.165): MPE_RS04875 (WP_011828576.1, 429 aa), MPE_RS16475 (WP_011830839.1, 420 aa)
Not found in this genome: Gnl (COG3386), GntK (COG3265), GntF (COG1070), CutB (COG1319), GarK (COG1929)
